Organism: Lolium perenne
Source: MapMan bin assignment (PLAZA 5.0)

Genes assigned to this bin (1):
- V3.Lp_chr4_0G4278

MapMan bin: Vesicle trafficking > post-Golgi trafficking > clathrin coated vesicle (CCV) machinery > AP-1 trans-Golgi network cargo adaptor complex > small subunit sigma (AP1S)
Identifier: 22.3.1.2.4
Parent bin: Vesicle trafficking > post-Golgi trafficking > clathrin coated vesicle (CCV) machinery > AP-1 trans-Golgi network cargo adaptor complex
